EMBL GEMs Flavobacterium gelidilacus DSM 15343: Lipids
Organism: Flavobacterium gelidilacus DSM 15343
7 reactions and 6 genes.
The model file names no subsystems; reactions are grouped by the subsystem or pathway that their identifiers have in BiGG, VMH, KEGG or MetaCyc, so a group may be only a fragment of its pathway.

- Acetyl-CoA + Decanoyl CoA ⇌ 3-Oxododecanoyl-CoA + Coenzyme A in the cytosol. Acetyl CoA C acyltransferase  decanoyl CoA (EC 2.3.1.16), encoded by WP_026716452.1.
- Acetyl-CoA + Dodecanoyl CoA n C120CoA ⇌ 3-Oxotetradecanoyl-CoA + Coenzyme A in the cytosol. Acetyl CoA C acyltransferase  dodecanoyl CoA, encoded by WP_026716452.1.
- O2 + 2 2-Methylbutanoyl-CoA → 2 H2O + 2 Trans-2-Methylbut-2-enoyl-CoA in the cytosol. Acyl CoA dehydrogenase  2 methylbutnoyl CoA (EC 1.3.99.2), encoded by WP_026716453.1.
- Nicotinamide adenine dinucleotide + Decanoyl CoA ⇌ Trans-Dec-2-enoyl-CoA + H+ + Nicotinamide adenine dinucleotide - reduced in the cytosol. Acyl CoA dehydrogenase  decanoyl CoA (EC 1.1.1, 1.3.99.3), encoded by WP_026717785.1.
- Nicotinamide adenine dinucleotide + Dodecanoyl CoA n C120CoA ⇌ H+ + Nicotinamide adenine dinucleotide - reduced + Trans Dodec 2 enoyl CoA in the cytosol. Acyl CoA dehydrogenase  dodecanoyl CoA, encoded by WP_026717785.1.
- Nicotinamide adenine dinucleotide + 3-Hydroxy-2-methylpropanoate → H+ + Nicotinamide adenine dinucleotide - reduced + S Methylmalonate semialdehyde in the cytosol. 3 hydroxyacyl CoA dehydrogenase, encoded by WP_026716451.1.
- Acetyl-CoA + 17 H+ + 6 Malonyl-CoA + 12 Nicotinamide adenine dinucleotide phosphate - reduced → 6 CO2 + 7 Coenzyme A + 5 H2O + 12 Nicotinamide adenine dinucleotide phosphate + Tetradecanoate (n-C14:0) in the cytosol. B-ketoacyl synthetase (n-C14:0) (EC 2.3.1.41), encoded by WP_026716659.1 and WP_026717814.1.

Genes: WP_026716452.1, WP_026716453.1, WP_026717785.1, WP_026716451.1, WP_026716659.1, WP_026717814.1